# Mismatch repair - Nitrobacter hamburgensis
KEGG pathway nha03430
Organism: Nitrobacter hamburgensis (Prokaryotes > Bacteria > Alphaproteobacteria > Nitrobacter)
The steps and any description are KEGG's general ones. This genome's genes are matched to them by orthology.
Class: Genetic Information Processing > Replication and repair

DNA mismatch repair (MMR) is a highly conserved biological pathway that plays a key role in maintaining genomic stability. MMR corrects DNA mismatches generated during DNA replication, thereby preventing mutations from becoming permanent in dividing cells. MMR also suppresses homologous recombination and was recently shown to play a role in DNA damage signaling. Defects in MMR are associated with genome-wide instability, predisposition to certain types of cancer including HNPCC, resistance to certain chemotherapeutic agents, and abnormalities in meiosis and sterility in mammalian systems. The Escherichia coli MMR pathway has been extensively studied and is well characterized. In E. coli, the mismatch-activated MutS-MutL-ATP complex licenses MutH to incise the nearest unmethylated GATC sequence. UvrD and an exonuclease generate a gap. This gap is filled by pol III and DNA ligase. The GATC sites are then methylated by Dam. Several human MMR proteins have been identified based on their homology to E. coli MMR proteins. These include human homologs of MutS and MutL. Although E. coli MutS and MutL proteins are homodimers, human MutS and MutL homologs are heterodimers. The role of hemimethylated dGATC sites as a signal for strand discrimination is not conserved from E. coli to human. Human MMR is presumed to be nick-directed in vivo, and is thought to discriminate daughter and template strands using a strand-specific nick.

## Genes
  Nham_0614: DNA mismatch repair protein MutS [K03555]
  Nham_3169: DNA mismatch repair protein MutL [K03572]
  Nham_3768: ATP-dependent DNA helicase, Rep family [K03657; EC 5.6.2.4]
  Nham_2739: ATP-dependent DNA helicase, Rep family [K03657; EC 5.6.2.4]
  Nham_3174: Exodeoxyribonuclease VII large subunit [K03601; EC 3.1.11.6]
  Nham_0779: Exodeoxyribonuclease VII small subunit [K03602; EC 3.1.11.6]
  Nham_2307: exonuclease RecJ [K07462; EC 3.1.-.-]
  Nham_2079: single-strand binding protein [K03111]
  Nham_4669: single-strand binding protein [K03111]
  Nham_4520: single-strand binding protein/Primosomal replication protein n [K03111]
  Nham_4278: single-strand binding protein/Primosomal replication protein n [K03111]
  Nham_4451: single-strand binding protein/Primosomal replication protein n [K03111]
  Nham_1693: DNA polymerase III, alpha subunit [K02337; EC 2.7.7.7]
  Nham_0002: DNA polymerase III, beta subunit [K02338; EC 2.7.7.7]
  Nham_0462: DNA polymerase III, subunits gamma and tau [K02343; EC 2.7.7.7]
  Nham_0100: DNA polymerase III, delta subunit [K02340; EC 2.7.7.7]
  Nham_2009: DNA polymerase III, delta prime subunit [K02341; EC 2.7.7.7]
  Nham_0115: DNA polymerase III, epsilon subunit [K02342; EC 2.7.7.7]
  Nham_0330: Exonuclease [K02342; EC 2.7.7.7]
  Nham_2338: DNA polymerase III, chi subunit [K02339; EC 2.7.7.7]
  Nham_1290: DNA ligase, NAD-dependent [K01972; EC 6.5.1.2]
